Nucleotide metabolism > pyrimidines > catabolism > alanine aminotransferase (PYD4)
Oryza sativa Japonica Group, MapMan bin assignment (MapMan store resource 541)

Identifier: 6.2.4.6
Parent bin: Nucleotide metabolism > pyrimidines > catabolism

Genes assigned to this bin (3):
- LOC4332775 (alanine--glyoxylate aminotransferase 2 homolog 3, mitochondrial)
- LOC4331779 (alanine--glyoxylate aminotransferase 2 homolog 1, mitochondrial)
- LOC4339095 (alanine--glyoxylate aminotransferase 2 homolog 2, mitochondrial)
